Organism: Homo sapiens

Components:
1. TPST1 (Protein-tyrosine sulfotransferase 1, UniProt O60507)
2. MANEA (Glycoprotein endo-alpha-1,2-mannosidase, UniProt Q5SRI9)
3. MANEAL (Glycoprotein endo-alpha-1,2-mannosidase-like protein, UniProt Q5VSG8)
4. PLB1 (Phospholipase B1, membrane-associated, UniProt Q6P1J6)
5. BAIAP2L2 (BAR/IMD domain-containing adapter protein 2-like 2, UniProt Q6UXY1)
6. CSGALNACT2 (Chondroitin sulfate N-acetylgalactosaminyltransferase 2, UniProt Q8N6G5)
7. LMBRD1 (Lysosomal cobalamin transport escort protein LMBD1, UniProt Q9NUN5)

hu.MAP: huMAP3_06605.1
Evidence: machine learning method evidence used in automatic assertion (ECO:0008004)

Complex: Predicted complex BAIAP2L2-CSGALNACT2-LMBRD1-MANEA and others
Complex Portal accession: CPX-19579